Organism: Kutzneria viridogrisea DSM 43870. Proteins placed by automatic annotation (unreviewed entries).

Member: purine-nucleoside phosphorylase (EC 2.4.2.1). Genes: KALB_7989 (W5WLB0)
  a purine 2'-deoxy-D-ribonucleoside + phosphate = a purine nucleobase + 2-deoxy-alpha-D-ribose 1-phosphate [RHEA:36431]

Pathway: purine nucleoside salvage (purine metabolism) in Kutzneria viridogrisea DSM 43870.
